AMP biosynthesis via de novo pathway in Candidatus Pseudoramibacter fermentans

Class: Purine metabolism. Proteins placed by automatic annotation (unreviewed entries).

Sub-pathway: AMP from IMP
Step 1 of 2: adenylosuccinate synthase (EC 6.3.4.4). Genes: purA (FRC53_01825, A0A6L5GPM1)
  IMP + L-aspartate + GTP = N(6)-(1,2-dicarboxyethyl)-AMP + GDP + phosphate + 2 H(+) [RHEA:15753]
Step 2 of 2: adenylosuccinate lyase (EC 4.3.2.2). Genes: FRC53_02590 (A0A6L5GPY2)
  N(6)-(1,2-dicarboxyethyl)-AMP = fumarate + AMP [RHEA:16853]
  (2S)-2-[5-amino-1-(5-phospho-beta-D-ribosyl)imidazole-4-carboxamido]succinate = 5-amino-1-(5-phospho-beta-D-ribosyl)imidazole-4-carboxamide + fumarate [RHEA:23920]
